MapMan bin: RNA processing > organelle machinery > ribonuclease activities > endoribonuclease (RNase E)
Species: Miscanthus sinensis
Database: MapMan bin assignment (PLAZA 5.0)
Identifier: 16.11.1.3
Parent bin: RNA processing > organelle machinery > ribonuclease activities

Genes assigned to this bin (2):
- Misin05G270900
- Misin06G254500
